# Vitamin B6 metabolism - Sporomusa rhizae
KEGG pathway srha00750
Organism: Sporomusa rhizae (Prokaryotes > Bacteria > other Bacillota > Sporomusa)
Derived from the reference map by orthology, which does not show that the pathway is active here.
Only part of this genome's gene assignments is listed here.
Class: Metabolism > Metabolism of cofactors and vitamins

Reactions
- D-Ribose 5-phosphate + D-Glyceraldehyde 3-phosphate + L-Glutamine => Pyridoxal phosphate. D-Ribose 5-phosphate + D-Glyceraldehyde 3-phosphate + L-Glutamine <=> Pyridoxal phosphate + L-Glutamate + 3 H2O + Orthophosphate (R10089, EC 4.3.3.6). Catalysed by pyridoxal 5'-phosphate synthase pdxS subunit: pdxS (SRRS_44020).
